Oxidoreductases: acting on the CH-NH2 group of donors (EC 1.4) in the metabolic network rhea_KOMPG of Komagataella phaffii (strain GS115 / ATCC 20864) (Yeast) (Pichia pastoris)

- D-aspartate oxidase: 2-oxoglutarate + NH4(+) + H2O2 <=> D-glutamate + O2 + H2O [generic compartment 1]. Genes: PAS_chr3_1033. EC 1.4.3.1
- D-amino-acid oxidase: NH4(+) + a 2-oxocarboxylate + H2O2 <=> O2 + a D-alpha-amino acid + H2O [generic compartment 1]. Genes: PAS_chr3_0406. EC 1.4.3.3
- D-amino-acid oxidase: D-alanine + O2 + H2O <=> pyruvate + NH4(+) + H2O2 [generic compartment 1]. Genes: PAS_chr3_0406. EC 1.4.3.3
- D-aspartate oxidase: oxaloacetate + NH4(+) + H2O2 <=> O2 + D-aspartate + H2O [generic compartment 1]. Genes: PAS_chr3_1033. EC 1.4.3.1
